Organism: Psychrobacter urativorans. Proteins placed by automatic annotation (unreviewed entries).

Sub-pathway: L-glutamate from L-proline
Step 2 of 2: L-glutamate gamma-semialdehyde dehydrogenase (EC 1.2.1.88); proline dehydrogenase (EC 1.5.5.2). Genes: AOC03_01900 (A0A0M4TDL3)
  L-glutamate 5-semialdehyde + NAD(+) + H2O = L-glutamate + NADH + 2 H(+) [RHEA:30235]
  L-proline + a quinone = (S)-1-pyrroline-5-carboxylate + a quinol + H(+) [RHEA:23784]

Pathway: L-proline degradation into L-glutamate (amino-acid degradation) in Psychrobacter urativorans.
